Methionine biosynthesis in Acidiferrobacter SPIII 3

Genome GCF_003184265.1 (Gammaproteobacteria); 5 of 10 orthologous groups present.

- ThrA, Homoserine dehydrogenase (COG0460; EC 1.1.1.3): C4901_RS09495 (WP_110137124.1, 436 aa)
  (1) L-homoserine + NAD(+) = L-aspartate 4-semialdehyde + NADH + H(+). (2) L-homoserine + NADP(+) = L-aspartate 4-semialdehyde + NADPH + H(+)
- MetC, Cystathionine gamma-synthase (COG0626; EC 2.5.1.48): C4901_RS06110 (WP_110138545.1, 222 aa), C4901_RS12835 (WP_205736005.1, 401 aa)
  O-succinyl-L-homoserine + L-cysteine = L,L-cystathionine + succinate + H(+)
- MET2, Homoserine O-acetyltransferase (COG2021; EC 2.3.1.31): C4901_RS14690 (WP_110137964.1, 381 aa)
  L-homoserine + acetyl-CoA = O-acetyl-L-homoserine + CoA
- MetE, Methionine synthase II (cobalamin-independent) (COG0620; EC 2.1.1.14): C4901_RS16665 (WP_205736315.1, 763 aa)
  5-methyltetrahydropteroyltri-L-glutamate + L-homocysteine = tetrahydropteroyltri-L-glutamate + L-methionine
- MetK, S-adenosylmethionine synthetase (COG0192; EC 2.5.1.6): C4901_RS00770 (WP_110135691.1, 395 aa)
  L-methionine + ATP + H2O = S-adenosyl-L-methionine + phosphate + diphosphate
Not found in this genome: MetA (COG1897), MET17 (COG2873), MetH1 (COG0646), MetH2 (COG1410), MetK2 (COG1812)
